TRNA-queuosine biosynthesis in Mycolicibacterium tokaiense

Class: tRNA modification. Proteins placed by automatic annotation (unreviewed entries).

Member: tRNA-guanosine(34) preQ1 transglycosylase (EC 2.4.2.29). Genes: tgt (NCTC10821_02878, A0A378TFD5)
  7-aminomethyl-7-carbaguanine + guanosine(34) in tRNA = 7-aminomethyl-7-carbaguanosine(34) in tRNA + guanine [RHEA:24104]
